Enzyme classification > EC_2 transferases > EC_2.8 transferase transferring sulfur-containing group
Cucumis sativus, MapMan bin assignment (MapMan store resource 536)

Identifier: 50.2.8
Parent bin: Enzyme classification > EC_2 transferases

Genes assigned to this bin (1):
- csav3_5g029160
